Alanine, aspartate and glutamate metabolism - Neoarius graeffei (lesser salmon catfish)
KEGG pathway ngra00250
Organism: Neoarius graeffei (lesser salmon catfish) (Eukaryotes > Animals > Fishes > Siluriformes)
Projected from a reference pathway through KEGG orthologs, so not all of it need apply to this organism.
Class: Metabolism > Amino acid metabolism

GABA (gamma-Aminobutyrate) shunt (module M00027, complete in this genome):
1) L-Glutamate => 4-Aminobutanoate. L-Glutamate <=> 4-Aminobutanoate + CO2 (R00261, EC 4.1.1.15). Catalysed by glutamate decarboxylase: gad3 (132871446), gad1b (132885434), gad2 (132886173), gad1a (132891295).
2) 4-Aminobutanoate <=> Succinate semialdehyde. 4-Aminobutanoate + 2-Oxoglutarate <=> Succinate semialdehyde + L-Glutamate (R01648, EC 2.6.1.19). Catalysed by 4-aminobutyrate aminotransferase / (S)-3-amino-2-methylpropionate transaminase: abat (132868273).
3) Succinate semialdehyde => Succinate. Succinate semialdehyde + NAD+ + H2O <=> Succinate + NADH + H+ (R00713, EC 1.2.1.24). Catalysed by succinate-semialdehyde dehydrogenase: aldh5a1 (132887023).

Further reactions:
L-Glutamate <=> Ammonia + 2-Oxoglutarate. L-Glutamate + NAD+ + H2O <=> 2-Oxoglutarate + Ammonia + NADH + H+ (R00243, EC 1.4.1.3). Catalysed by glutamate dehydrogenase (NAD(P)+): glud1a (132889613), glud1b (132898547).
L-Glutamate <=> Ammonia + 2-Oxoglutarate. L-Glutamate + NADP+ + H2O <=> 2-Oxoglutarate + Ammonia + NADPH + H+ (R00248, EC 1.4.1.3). Catalysed by glutamate dehydrogenase (NAD(P)+): glud1a, glud1b.
L-Glutamate => L-Glutamine. ATP + L-Glutamate + Ammonia <=> ADP + Orthophosphate + L-Glutamine (R00253, EC 6.3.1.2). Catalysed by glutamine synthetase: 132871382, 132871917, 132884470, 132885250, 132894869.
L-Glutamine => Ammonia + L-Glutamate. L-Glutamine + H2O <=> L-Glutamate + Ammonia (R00256, EC 3.5.1.2, 6.3.5.5). Catalysed by glutaminase: gls2b (132874197), glsa (132874979), glsl (132890849), glsb (132892083), gls2a (132892566); carbamoyl-phosphate synthase / aspartate carbamoyltransferase / dihydroorotase: cad (132881537).
Ammonia => Carbamoyl phosphate. 2 ATP + Ammonia + CO2 + H2O <=> 2 ADP + Orthophosphate + Carbamoyl phosphate (R00149, EC 6.3.4.16). Catalysed by carbamoyl-phosphate synthase (ammonia): cps1 (132891446).
L-Glutamine => Carbamoyl phosphate. 2 ATP + L-Glutamine + HCO3- + H2O <=> 2 ADP + Orthophosphate + L-Glutamate + Carbamoyl phosphate (R00575, EC 6.3.5.5). Catalysed by carbamoyl-phosphate synthase / aspartate carbamoyltransferase / dihydroorotase: cad.
2-Oxoglutaramate => 2-Oxoglutarate. 2-Oxoglutaramate + H2O <=> 2-Oxoglutarate + Ammonia (R00269, EC 3.5.1.3). Catalysed by omega-amidase: nit2 (132885451).
L-Glutamine => D-Glucosamine 6-phosphate. L-Glutamine + D-Fructose 6-phosphate <=> L-Glutamate + D-Glucosamine 6-phosphate (R00768, EC 2.6.1.16). Catalysed by glutamine---fructose-6-phosphate transaminase (isomerizing): gfpt1 (132892853), gfpt2 (132895608).
L-Glutamine => 5-Phosphoribosylamine. 5-Phosphoribosylamine + Diphosphate + L-Glutamate <=> L-Glutamine + 5-Phospho-alpha-D-ribose 1-diphosphate + H2O (R01072, EC 2.4.2.14). Catalysed by amidophosphoribosyltransferase: ppat (132883635).
(S)-1-Pyrroline-5-carboxylate <=> L-Glutamate. (S)-1-Pyrroline-5-carboxylate + NAD+ + 2 H2O <=> L-Glutamate + NADH + H+ (R00707, EC 1.2.1.88). Catalysed by 1-pyrroline-5-carboxylate dehydrogenase: aldh4a1 (132874671).
(S)-1-Pyrroline-5-carboxylate <=> L-Glutamate. (S)-1-Pyrroline-5-carboxylate + NADP+ + 2 H2O <=> L-Glutamate + NADPH + H+ (R00708, EC 1.2.1.88). Catalysed by 1-pyrroline-5-carboxylate dehydrogenase: aldh4a1.
Citrate => beta-Citryl-L-glutamate. ATP + Citrate + L-Glutamate <=> ADP + Orthophosphate + beta-Citryl-L-glutamate (R10677, EC 6.3.1.17). Catalysed by beta-citrylglutamate/N-acetylaspartylglutamate synthase: rimkla (132893232).
L-Alanine <=> Pyruvate. L-Alanine + 2-Oxoglutarate <=> Pyruvate + L-Glutamate (R00258, EC 2.6.1.2). Catalysed by alanine transaminase: gpt (132871851), gpt2 (132875216), 132885747, 132889406, si:ch211-217a12.1 (132897470).
L-Alanine => Pyruvate. L-Alanine + Glyoxylate <=> Pyruvate + Glycine (R00369, EC 2.6.1.44). Catalysed by alanine-glyoxylate transaminase / (R)-3-amino-2-methylpropionate-pyruvate transaminase: agxt2 (132894844); alanine-glyoxylate transaminase / serine-glyoxylate transaminase / serine-pyruvate transaminase: agxtb (132864808).
2-Oxosuccinamate => Oxaloacetate. 2-Oxosuccinamate + H2O <=> Oxaloacetate + Ammonia (R00348, EC 3.5.1.3). Catalysed by omega-amidase: nit2.
L-Aspartate <=> Oxaloacetate. L-Aspartate + 2-Oxoglutarate <=> Oxaloacetate + L-Glutamate (R00355, EC 2.6.1.1). Catalysed by aspartate aminotransferase, cytoplasmic: got1 (132889416), got1l1 (132892880); aspartate aminotransferase, mitochondrial: got2a (132888029).
L-Aspartate => Oxaloacetate. L-Aspartate + H2O + Oxygen <=> Oxaloacetate + Ammonia + Hydrogen peroxide (R00357, EC 1.4.3.2). Catalysed by L-amino-acid oxidase: 132901438, 132901439, 132901440.
D-Aspartate => Oxaloacetate. D-Aspartate + H2O + Oxygen <=> Oxaloacetate + Ammonia + Hydrogen peroxide (R00359, EC 1.4.3.1). Catalysed by D-aspartate oxidase: 132894530, ddo (132894532).
L-Asparagine => L-Aspartate. L-Asparagine + H2O <=> L-Aspartate + Ammonia (R00485, EC 3.5.1.1). Catalysed by L-asparaginase / beta-aspartyl-peptidase: si:dkey-103j14.5 (132888743), asrgl1 (132889482).
L-Aspartate => N-Acetyl-L-aspartate. Acetyl-CoA + L-Aspartate <=> CoA + N-Acetyl-L-aspartate (R00487, EC 2.3.1.17). Catalysed by aspartate N-acetyltransferase: aspnat (132889021).
N-Acetyl-L-aspartate => L-Aspartate. N-Acetyl-L-aspartate + H2O <=> Acetate + L-Aspartate (R00488, EC 3.5.1.15). Catalysed by aspartoacylase: aspa (132876000).
L-Aspartate => N6-(1,2-Dicarboxyethyl)-AMP. GTP + IMP + L-Aspartate <=> GDP + Orthophosphate + N6-(1,2-Dicarboxyethyl)-AMP (R01135, EC 6.3.4.4). Catalysed by adenylosuccinate synthase: adss2 (132889295), adss1 (132893849), adss2l (132895592).
N6-(1,2-Dicarboxyethyl)-AMP => Fumarate. N6-(1,2-Dicarboxyethyl)-AMP <=> Fumarate + AMP (R01083, EC 4.3.2.2). Catalysed by adenylosuccinate lyase: adsl (132868699).
L-Aspartate => N-Carbamoyl-L-aspartate. Carbamoyl phosphate + L-Aspartate <=> Orthophosphate + N-Carbamoyl-L-aspartate (R01397, EC 2.1.3.2). Catalysed by carbamoyl-phosphate synthase / aspartate carbamoyltransferase / dihydroorotase: cad.
L-Aspartate => N-(L-Arginino)succinate. ATP + L-Citrulline + L-Aspartate <=> AMP + Diphosphate + N-(L-Arginino)succinate (R01954, EC 6.3.4.5). Catalysed by argininosuccinate synthase: ass1 (132875865).
N-(L-Arginino)succinate => Fumarate. N-(L-Arginino)succinate <=> Fumarate + L-Arginine (R01086, EC 4.3.2.1). Catalysed by argininosuccinate lyase: asl (132895513).
N-Acetyl-L-aspartate => N-Acetylaspartylglutamate. ATP + N-Acetyl-L-aspartate + L-Glutamate <=> ADP + Orthophosphate + N-Acetylaspartylglutamate (R10678, EC 6.3.2.41). Catalysed by beta-citrylglutamate/N-acetylaspartylglutamate synthase: rimkla.

Modules complete in this genome:
GABA (gamma-Aminobutyrate) shunt (M00027)
